Organism: Pseudomonas japonica. Proteins placed by automatic annotation (unreviewed entries).

Sub-pathway: pyridoxine 5'-phosphate from D-erythrose 4-phosphate
Step 2 of 5: 4-phosphoerythronate dehydrogenase (EC 1.1.1.290). Genes: pdxB (SAMN05444352_11856, A0A239IB93)
  4-phospho-D-erythronate + NAD(+) = (R)-3-hydroxy-2-oxo-4-phosphooxybutanoate + NADH + H(+) [RHEA:18829]
Step 3 of 5: phosphoserine transaminase (EC 2.6.1.52). Genes: serC (SAMN05444352_11566, A0A239HDU6)
  4-(phosphooxy)-L-threonine + 2-oxoglutarate = (R)-3-hydroxy-2-oxo-4-phosphooxybutanoate + L-glutamate [RHEA:16573]
  O-phospho-L-serine + 2-oxoglutarate = 3-phosphooxypyruvate + L-glutamate [RHEA:14329]
Step 4 of 5: 4-hydroxythreonine-4-phosphate dehydrogenase (EC 1.1.1.262). Genes: pdxA (SAMN05444352_114120, A0A239H5N3)
  4-(phosphooxy)-L-threonine + NAD(+) = 3-amino-2-oxopropyl phosphate + CO2 + NADH [RHEA:32275]
Step 5 of 5: pyridoxine 5'-phosphate synthase (EC 2.6.99.2). Genes: pdxJ (SAMN05444352_101340, A0A239AD19)
  3-amino-2-oxopropyl phosphate + 1-deoxy-D-xylulose 5-phosphate = pyridoxine 5'-phosphate + phosphate + 2 H2O + H(+) [RHEA:15265]

Pathway: pyridoxine 5'-phosphate biosynthesis (cofactor biosynthesis) in Pseudomonas japonica.
